Ribosome 50S subunit in Aquiluna borgnonia 15G-AUS-rot

Genome GCF_013283855.1 (Actinomycetota); 33 of 33 orthologous groups present.

- RplA, Ribosomal protein L1 (COG0081): HRU87_RS06120 (WP_173494032.1, 230 aa)
- RplB, Ribosomal protein L2 (COG0090): HRU87_RS00755 (WP_173493073.1, 277 aa)
- RplC, Ribosomal protein L3 (COG0087): HRU87_RS00740 (WP_173493070.1, 218 aa)
- RplD, Ribosomal protein L4 (COG0088): HRU87_RS00745 (WP_173493071.1, 215 aa)
- RplE, Ribosomal protein L5 (COG0094): HRU87_RS00800 (WP_173493081.1, 193 aa)
- RplF, Ribosomal protein L6P/L9E (COG0097): HRU87_RS00810 (WP_173493083.1, 178 aa)
- RplI, Ribosomal protein L9 (COG0359): HRU87_RS07005 (WP_173494181.1, 150 aa)
- RplJ, Ribosomal protein L10 (COG0244): HRU87_RS06085 (WP_173494025.1, 170 aa)
- RplK, Ribosomal protein L11 (COG0080): HRU87_RS06125 (WP_173494033.1, 143 aa)
- RplL, Ribosomal protein L7/L12 (COG0222): HRU87_RS06080 (WP_173494024.1, 125 aa)
- RplM, Ribosomal protein L13 (COG0102): HRU87_RS00885 (WP_173493095.1, 147 aa)
- RplN, Ribosomal protein L14 (COG0093): HRU87_RS00790 (WP_173493079.1, 122 aa)
- RplO, Ribosomal protein L15 (COG0200): HRU87_RS07110 (WP_213086399.1, 222 aa)
- RplP, Ribosomal protein L16/L10AE (COG0197): HRU87_RS00775 (WP_173493077.1, 139 aa)
- RplQ, Ribosomal protein L17 (COG0203): HRU87_RS00875 (WP_173493093.1, 201 aa)
- RplR, Ribosomal protein L18 (COG0256): HRU87_RS00815 (WP_173493084.1, 119 aa)
- RplS, Ribosomal protein L19 (COG0335): HRU87_RS02425 (WP_173493373.1, 116 aa)
- RplT, Ribosomal protein L20 (COG0292): HRU87_RS04455 (WP_173493729.1, 127 aa)
- RplU, Ribosomal protein L21 (COG0261): HRU87_RS02895 (WP_173493453.1, 101 aa)
- RplV, Ribosomal protein L22 (COG0091): HRU87_RS00765 (WP_173493075.1, 123 aa)
- RplW, Ribosomal protein L23 (COG0089): HRU87_RS00750 (WP_173493072.1, 99 aa)
- RplX, Ribosomal protein L24 (COG0198): HRU87_RS00795 (WP_173493080.1, 116 aa)
- RplY, Ribosomal protein L25 (general stress protein Ctc) (COG1825): HRU87_RS01845 (WP_173493267.1, 195 aa)
- RpmA, Ribosomal protein L27 (COG0211): HRU87_RS02900 (WP_173493454.1, 83 aa)
- RpmB, Ribosomal protein L28 (COG0227): HRU87_RS06940 (WP_173494172.1, 78 aa)
- RpmC, Ribosomal protein L29 (COG0255): HRU87_RS00780 (WP_173494206.1, 95 aa)
- RpmD, Ribosomal protein L30/L7E (COG1841): HRU87_RS00825 (WP_173493086.1, 61 aa)
- RpmE, Ribosomal protein L31 (COG0254): HRU87_RS03920 (WP_173493631.1, 82 aa)
- RpmF, Ribosomal protein L32 (COG0333): HRU87_RS02375 (WP_173493363.1, 67 aa)
- RpmG, Ribosomal protein L33 (COG0267): HRU87_RS06935 (WP_173494171.1, 55 aa)
- RpmH, Ribosomal protein L34 (COG0230): HRU87_RS07105 (WP_173494197.1, 45 aa)
- RpmI, Ribosomal protein L35 (COG0291): HRU87_RS04460 (WP_173493730.1, 64 aa)
- RpmJ, Ribosomal protein L36 (COG0257): HRU87_RS00855 (WP_007540807.1, 37 aa)
